Organism: Bifidobacterium animalis subsp. lactis AD011. Proteins placed by automatic annotation (unreviewed entries).

Sub-pathway: L-valine from pyruvate
Step 1 of 4: acetolactate synthase (EC 2.2.1.6). Genes: ilvN (BLA_0263, B8DVR4), ilvB (BLA_0264, B8DVR5)
  2 pyruvate + H(+) = (2S)-2-acetolactate + CO2 [RHEA:25249]
Step 3 of 4: dihydroxy-acid dehydratase (EC 4.2.1.9). Genes: ilvD (BLA_1157, B8DTW6)
  (2R,3R)-2,3-dihydroxy-3-methylpentanoate = (S)-3-methyl-2-oxopentanoate + H2O [RHEA:27694]
  (2R)-2,3-dihydroxy-3-methylbutanoate = 3-methyl-2-oxobutanoate + H2O [RHEA:24809]
Step 4 of 4: branched-chain-amino-acid transaminase (EC 2.6.1.42). Genes: ilvE (BLA_1413, B8DUL9)
  L-valine + 2-oxoglutarate = 3-methyl-2-oxobutanoate + L-glutamate [RHEA:24813]
  L-isoleucine + 2-oxoglutarate = (S)-3-methyl-2-oxopentanoate + L-glutamate [RHEA:24801]
  L-leucine + 2-oxoglutarate = 4-methyl-2-oxopentanoate + L-glutamate [RHEA:18321]

Pathway: L-valine biosynthesis (amino-acid biosynthesis) in Bifidobacterium animalis subsp. lactis AD011.
